Malonyl-CoA biosynthesis in Chiayiivirga flava

Class: Lipid metabolism. Proteins placed by automatic annotation (unreviewed entries).

Sub-pathway: malonyl-CoA from acetyl-CoA
Step 1 of 1: biotin carboxylase (EC 6.3.4.14). Genes: HNQ52_001699 (A0A7W8D7G5)
  N(6)-biotinyl-L-lysyl-[protein] + hydrogencarbonate + ATP = N(6)-carboxybiotinyl-L-lysyl-[protein] + ADP + phosphate + H(+) [RHEA:13501]
Step 1 of 1: acetyl-CoA carboxytransferase (EC 2.1.3.15). Genes: accD (HNQ52_000355, A0A7W8D2T2), accA (HNQ52_002013, A0A7W8D8C1)
  N(6)-carboxybiotinyl-L-lysyl-[protein] + acetyl-CoA = N(6)-biotinyl-L-lysyl-[protein] + malonyl-CoA [RHEA:54728]
